Organism: Mus musculus (translated from human by orthology)
Evidence: text mining, prediction, high-throughput screens or automatic expansion of pathway diagrams; not curated as such by hand

Text-mined or predicted regulation:
Transcription factors without a cited paper, each regulates transcription of [this gene product]: Cebpa, Ctcf, Esr1, Ets1, Fos, Foxa1, Hnf4a, Tfap2c [PAZAR, DoRothEA confidence D]; Egr1 [ENCODE-proximal, PAZAR, DoRothEA confidence D]; Etv1 [ReMap, DoRothEA confidence D]; Gata2 [HOCOMOCO, PAZAR, DoRothEA confidence C]; Stat1 [ARACNe-GTEx, PAZAR, DoRothEA confidence D]

Target: Tmem87b
Identifier: Q8BKU8
Protein name: Transmembrane protein 87B